Organism: Paxillus rubicundulus Ve08.2h10. Proteins placed by automatic annotation (unreviewed entries).

Sub-pathway: sulfite from sulfate
Step 1 of 3: sulfate adenylyltransferase (EC 2.7.7.4); adenylyl-sulfate kinase (EC 2.7.1.25). Genes: MET3 (PAXRUDRAFT_829594, A0A0D0DMH3)
  sulfate + ATP + H(+) = adenosine 5'-phosphosulfate + diphosphate [RHEA:18133]
  adenosine 5'-phosphosulfate + ATP = 3'-phosphoadenylyl sulfate + ADP + H(+) [RHEA:24152]
Step 2 of 3: adenylyl-sulfate kinase (EC 2.7.1.25). Genes: PAXRUDRAFT_833794 (A0A0D0D8I1)
  adenosine 5'-phosphosulfate + ATP = 3'-phosphoadenylyl sulfate + ADP + H(+) [RHEA:24152]

Pathway: hydrogen sulfide biosynthesis (sulfur metabolism) in Paxillus rubicundulus Ve08.2h10.
